Organism: Photorhabdus laumondii subsp. laumondii TTO1. Proteins placed by automatic annotation (unreviewed entries).

Member: UDP-N-acetylmuramate L-alanyl-gamma-D-glutamyl-meso-2,6-diaminoheptanedioate ligase (EC 6.3.2.45). Genes: mpl (plu4549, Q7MYW7)
  UDP-N-acetyl-alpha-D-muramate + L-alanyl-gamma-D-glutamyl-meso-2,6-diaminopimelate + ATP = UDP-N-acetyl-alpha-D-muramoyl-L-alanyl-gamma-D-glutamyl-meso-2,6-diaminopimelate + ADP + phosphate + H(+) [RHEA:29563]

Pathway: peptidoglycan recycling (cell wall biogenesis) in Photorhabdus laumondii subsp. laumondii TTO1.
